Organism: Micromonospora narathiwatensis. Proteins placed by automatic annotation (unreviewed entries).

Sub-pathway: L-cysteine from L-homocysteine and L-serine
Step 1 of 2: cystathionine beta-synthase (EC 4.2.1.22). Genes: GA0070621_5609 (A0A1A9AER9)
  L-homocysteine + L-serine = L,L-cystathionine + H2O [RHEA:10112]

Pathway: L-cysteine biosynthesis (amino-acid biosynthesis) in Micromonospora narathiwatensis.
